Organism: Prasinoderma coloniale
Source: MapMan bin assignment (PLAZA 5.0)

Genes assigned to this bin (1):
- PRCOL_00000150

MapMan bin: External stimuli response > temperature > cold response > cold sensor (COLD1)
Identifier: 26.4.3.1
Parent bin: External stimuli response > temperature > cold response
